Pathway: Taurine and hypotaurine metabolism - Chionomys nivalis (European snow vole)
KEGG pathway cnl00430
Organism: Chionomys nivalis (European snow vole) (Eukaryotes > Animals > Mammals > Rodents)
Projected from a reference pathway through KEGG orthologs, so not all of it need apply to this organism.
Only part of this genome's gene assignments is listed here.
Class: Metabolism > Metabolism of other amino acids

Reactions:
  L-Cysteine => 3-Sulfino-L-alanine. L-Cysteine + Oxygen <=> 3-Sulfino-L-alanine (R00893, EC 1.13.11.20). Catalysed by cysteine dioxygenase: Cdo1 (130886907).
  L-Cysteate => Taurine. L-Cysteate <=> Taurine + CO2 (R01682, EC 4.1.1.15). Catalysed by glutamate decarboxylase: Gad1 (130864637), Gad2 (130886136).
  Taurine => 5-L-Glutamyl-taurine. (5-L-Glutamyl)-peptide + Taurine <=> Peptide + 5-L-Glutamyl-taurine (R01687, EC 2.3.2.2). Catalysed by gamma-glutamyltranspeptidase / glutathione hydrolase: Ggt6 (130878507), Ggt7 (130881203); gamma-glutamyltranspeptidase / glutathione hydrolase / leukotriene-C4 hydrolase: Ggt5 (130861859), Ggt1 (130862392).
  Taurine => Taurocholate. Choloyl-CoA + Taurine <=> CoA + Taurocholate (R03720, EC 2.3.1.65). Catalysed by bile acid-CoA:amino acid N-acyltransferase: 130888202.
  3-Sulfino-L-alanine => Hypotaurine. 3-Sulfino-L-alanine <=> Hypotaurine + CO2 (R02466, EC 4.1.1.15). Catalysed by glutamate decarboxylase: Gad1, Gad2.
  Cysteamine => Hypotaurine. Cysteamine + Oxygen <=> Hypotaurine (R02467, EC 1.13.11.19). Catalysed by cysteamine dioxygenase: Ado (130862154).
